Mureine biosynthesis in Streptococcus agalactiae 2603VR

Genome GCF_000007265.1 (Bacilli); 11 of 11 orthologous groups present.

- MurA, UDP-N-acetylglucosamine enolpyruvyl transferase (COG0766; EC 2.5.1.7): SAG_RS06990 (WP_001226242.1, 419 aa), SAG_RS07105 (WP_000357877.1, 423 aa)
- MurB, UDP-N-acetylmuramate dehydrogenase (COG0812; 1.3.1.98): SAG_RS08280 (WP_000598027.1, 300 aa)
- MurC, UDP-N-acetylmuramate-alanine ligase (COG0773; EC 6.3.2.8): SAG_RS10705 (WP_000048112.1, 443 aa)
- MurD, UDP-N-acetylmuramoylalanine-D-glutamate ligase (COG0771; EC 6.3.2.9): SAG_RS05205 (WP_000849681.1, 451 aa)
- MurE, UDP-N-acetylmuramyl tripeptide synthase (COG0769; EC 6.3.2.13): SAG_RS07195 (WP_000700880.1, 447 aa), SAG_RS09635 (WP_000628279.1, 484 aa)
- MurF, UDP-N-acetylmuramyl pentapeptide synthase (COG0770; EC 6.3.2.10): SAG_RS06620 (WP_000777517.1, 455 aa)
- Rfe, UDP-N-acetylmuramyl pentapeptide phosphotransferase/UDP-N-acetylglucosamine-1-phosphate transferase (COG0472; EC 2.7.8.13): SAG_RS03410 (WP_000612108.1, 386 aa), SAG_RS04205 (WP_000480020.1, 336 aa)
- MurG, UDP-N-acetylglucosamine:LPS N-acetylglucosamine transferase (COG0707; EC 2.4.1.227): SAG_RS05210 (WP_000516700.1, 358 aa), SAG_RS08575 (WP_000686635.1, 149 aa)
- MurI, Glutamate racemase (COG0796; EC 5.1.1.3): SAG_RS10630 (WP_000378349.1, 264 aa)
- DdlA, D-alanine-D-alanine ligase (COG1181; EC 6.3.2.4): SAG_RS06615 (WP_000032513.1, 348 aa), SAG_RS11675 (WP_000582678.1, 750 aa)
- Alr, Alanine racemase (COG0787; EC 5.1.1.1): SAG_RS11030 (WP_000625941.1, 366 aa)
